Gut microbiome atlas model msp_0253: Glycine, serine and threonine metabolism
Organism: unclassified Bilophila (metagenomic species pangenome msp_0253)
17 reactions.
The model file names no subsystems; reactions are grouped by the subsystem or pathway that their identifiers have in BiGG, VMH, KEGG or MetaCyc, so a group may be only a fragment of its pathway.

1. ATP:L-aspartate 4-phosphotransferase, EC 2.7.2.4
   ATP + L-Aspartate + H+ <-> ADP + 4-Phospho-L-aspartate  (cytosol)

2. L-Aspartate-4-semialdehyde:NADP+ oxidoreductase (phosphorylating), EC 1.2.1.11
   NADP + Phosphate + L-Aspartate4-semialdehyde <-> NADPH + 4-Phospho-L-aspartate  (cytosol)

3. L-O-Phosphoserine phosphohydrolase, EC 3.1.3.3
   H2O + phosphoserine -> Phosphate + L-Serine + H+  (cytosol)

4. L-serine ammonia-lyase, EC 4.2.1.13, 4.3.1.15, 4.3.1.17, 4.3.1.19
   L-Serine -> NH3 + Pyruvate  (cytosol)

5. L-Serine:pyruvate aminotransferase, EC 2.6.1.51
   Pyruvate + L-Serine <-> L-Alanine + Hydroxypyruvate  (cytosol)

6. L-Serine:glyoxylate aminotransferase, EC 2.6.1.45
   Glyoxalate + L-Serine <-> Glycine + Hydroxypyruvate  (cytosol)

7. Glycine:2-oxoglutarate aminotransferase, EC 2.6.1.4
   2-Oxoglutarate + Glycine <-> L-Glutamate + Glyoxalate  (cytosol)

8. L-Threonine acetaldehyde-lyase, EC 4.1.2.5
   Glycine + Acetaldehyde -> L-Threonine  (cytosol)

9. glycine:lipoylprotein oxidoreductase (decarboxylating and, EC 1.4.4.2
   Glycine + H+ + Lipoylprotein -> CO2 + S-Aminomethyldihydrolipoylprotein  (cytosol)

10. S-aminomethyldihydrolipoylprotein:(6S)-tetrahydrofolate, EC 2.1.2.10
   Tetrahydrofolate + S-Aminomethyldihydrolipoylprotein <-> NH3 + 5-10-Methylenetetrahydrofolate + Dihydrolipolprotein  (cytosol)

11. dihydrolipoylprotein:NAD+ oxidoreductase, EC 1.8.1.4
   NAD + Dihydrolipolprotein <-> NADH + H+ + Lipoylprotein  (cytosol)

12. L-Serine hydro-lyase (adding indoleglycerol-phosphate), EC 4.2.1.20
   L-Serine + Indoleglycerol phosphate -> H2O + L-Tryptophan + Glyceraldehyde3-phosphate  (cytosol)

13. CDPdiacylglycerol:L-serine 3-O-phosphatidyltransferase, EC 2.7.8.8
   L-Serine + CDP-diacylglycerol -> CMP + H+ + ps_BS  (cytosol)

14. L-Threonine:NAD+ oxidoreductase, EC 1.1.1.103
   NADH + H+ + L-2-Amino-acetoacetate -> NAD + L-Threonine  (cytosol)

15. O-Phospho-L-homoserine phospho-lyase (adding water), EC 4.2.3.1, 4.2.99.2
   H2O + O-Phospho-L-homoserine -> Phosphate + H+ + L-Threonine  (cytosol)

16. 3-Phospho-D-glycerate:NAD+ 2-oxidoreductase, EC 1.1.1.95
   NADH + H+ + 3-Phosphonooxypyruvate -> NAD + 3-Phosphoglycerate  (cytosol)

17. L-Allothreonine acetaldehyde-lyase, EC 4.1.2.5
   L-Allothreonine -> Glycine + Acetaldehyde  (cytosol)